# Trbv26
Organism: Mus musculus (translated from human by orthology)
Identifier: A0A0B4J1P5

Regulation collected from pathway and interaction resources:
Ar (Androgen receptor) regulates transcription of Trbv26 [HTRIdb; PMID 20610535]
Foxp3 (Forkhead box protein P3) regulates transcription of Trbv26 [HTRIdb; PMID 20554955]